Organism: Brassica rapa
Source: MapMan bin assignment (PLAZA 5.0)

Genes assigned to this bin (2):
- BraA04t16005Z
- BraA09t40528Z

MapMan bin: Solute transport > porins > outer membrane porin (OEP40)
Identifier: 24.4.6
Parent bin: Solute transport > porins
